Pyrimidine salvage in Pulveribacter suum SC2-7

Genome GCF_003013695.1 (Betaproteobacteria); 5 of 11 orthologous groups present.

- SsnA, Cytosine deaminase (COG0402; EC 3.5.4.1): C7H73_RS08015 (WP_106846156.1, 462 aa), C7H73_RS12260 (WP_106846905.1, 426 aa)
- Upp, Uracil phosphoribosyltransferase (COG0035; EC 2.4.2.9): C7H73_RS08535 (WP_106846249.1, 209 aa)
- PyrR, Uracil phosphoribosyltransferase (COG2065; EC 2.4.2.9): C7H73_RS04575 (WP_106845557.1, 173 aa)
- NrdB, Ribonucleotide reductase beta subunit (COG0208; EC 1.17.4.1): C7H73_RS04365 (WP_106845526.1, 389 aa)
- NrdA, Ribonucleotide reductase alpha subunit (COG0209; EC 1.17.4.1): C7H73_RS00330 (WP_106844823.1, 814 aa), C7H73_RS04370 (WP_106845527.1, 955 aa)
Not found in this genome: Cdd (COG0295), Udk (COG0572), DeoA (COG0213), Tdk (COG1435), Udp (COG2820), URH1 (COG1957)
